FAD biosynthesis in Pedobacter roseus

Class: Cofactor biosynthesis. Proteins placed by automatic annotation (unreviewed entries).

Sub-pathway: FAD from FMN
Step 1 of 1: FAD synthase (EC 2.7.7.2); riboflavin kinase (EC 2.7.1.26). Genes: H9L23_17470 (A0A7G9QC32)
  FMN + ATP + H(+) = FAD + diphosphate [RHEA:17237]
  riboflavin + ATP = FMN + ADP + H(+) [RHEA:14357]
